Methylglyoxal degradation in Austrofundulus limnaeus

Class: Secondary metabolite metabolism. Proteins placed by automatic annotation (unreviewed entries).

Sub-pathway: (R)-lactate from methylglyoxal
Step 1 of 2: lactoylglutathione lyase (EC 4.4.1.5). Genes: glo1 (A0A2I4C0D4)
  (R)-S-lactoylglutathione = methylglyoxal + glutathione [RHEA:19069]
